Organism: Petunia axillaris
Source: MapMan bin assignment (PLAZA 5.0)

Genes assigned to this bin (2):
- Peaxi162Scf00641g00417
- Peaxi162Scf00398g00722

MapMan bin: Protein biosynthesis > organelle machinery > translation termination > ribosome recycling factor (RRF)
Identifier: 17.7.5.3
Parent bin: Protein biosynthesis > organelle machinery > translation termination
